D-alanine biosynthesis in Apibacter adventoris

Class: Amino-acid biosynthesis. Proteins placed by automatic annotation (unreviewed entries).

Sub-pathway: D-alanine from L-alanine
Step 1 of 1: alanine racemase (EC 5.1.1.1). Genes: C4S77_05570 (A0A2S8ADW2)
  L-alanine = D-alanine [RHEA:20249]
